Organism: Eisenbergiella porci. Proteins placed by automatic annotation (unreviewed entries).

Member: glycerol-3-phosphate dehydrogenase [NAD(P)(+)] (EC 1.1.1.94); glycerol-3-phosphate dehydrogenase (NAD(+)) (EC 1.1.1.8). Genes: gpsA (FYJ45_13325, A0A6N7W1V8)
  sn-glycerol 3-phosphate + NAD(+) = dihydroxyacetone phosphate + NADH + H(+) [RHEA:11092]
  sn-glycerol 3-phosphate + NADP(+) = dihydroxyacetone phosphate + NADPH + H(+) [RHEA:11096]

Pathway: glycerophospholipid metabolism (membrane lipid metabolism) in Eisenbergiella porci.
